AGORA2 Myroides odoratimimus PR63039: Nucleotide salvage pathway
Organism: Myroides odoratimimus PR63039
4 reactions and 4 genes.
Reactions are grouped by the subsystem they have in other AGORA2 strains.

- Adenine + 5-Phospho-alpha-D-ribose 1-diphosphate -> AMP + Diphosphate in the cytoplasm. Adenine Phosphoribosyltransferase (EC 2.4.2.7, 2.4.2.8), encoded by Myroides_odoratimimus_PR63039__.RAST.CDS.1011. Rhea 16612; KEGG R00190; MetaNetX MNXR95482.
- Guanine + 5-Phospho-alpha-D-ribose 1-diphosphate -> GMP + Diphosphate in the cytoplasm. Guanine Phosphoribosyltransferase (EC 2.4.2.22, 2.4.2.7, 2.4.2.8), encoded by Myroides_odoratimimus_PR63039__.RAST.CDS.498. Rhea 25427; KEGG R01229; MetaNetX MNXR100409.
- Hypoxanthine + 5-Phospho-alpha-D-ribose 1-diphosphate -> IMP + Diphosphate in the cytoplasm. Hypoxanthine Phosphoribosyltransferase (Hypoxanthine) (EC 2.4.2.8), encoded by Myroides_odoratimimus_PR63039__.RAST.CDS.498. Rhea 17976; KEGG R01132; MetaNetX MNXR100752.
- 5-Phospho-alpha-D-ribose 1-diphosphate + uracil -> Diphosphate + UMP in the cytoplasm. uracil phosphoribosyltransferase (EC 2.4.2.9), encoded by Myroides_odoratimimus_PR63039__.RAST.CDS.3555 and (Myroides_odoratimimus_PR63039__.RAST.CDS.3555 or Myroides_odoratimimus_PR63039__.RAST.CDS.1014). KEGG R00966; MetaNetX MNXR105142.